Organism: Alkalicoccus saliphilus. Proteins placed by automatic annotation (unreviewed entries).

Sub-pathway: CO(2) and NH(3) from urea (urease route)
Step 1 of 1: urease (EC 3.5.1.5). Genes: ureC (C6Y45_10865, A0A2T4U558), ureB (C6Y45_10870, A0A2T4U561), ureA (C6Y45_10875, A0A2T4U583)
  urea + 2 H2O + H(+) = hydrogencarbonate + 2 NH4(+) [RHEA:20557]

Pathway: urea degradation (nitrogen metabolism) in Alkalicoccus saliphilus.
